MapMan bin: Enzyme classification > EC_1 oxidoreductases > EC_1.3 oxidoreductase acting on CH-CH group of donor
Species: Eucalyptus grandis
Database: MapMan bin assignment (PLAZA 5.0)
Identifier: 50.1.3
Parent bin: Enzyme classification > EC_1 oxidoreductases

Genes assigned to this bin (121):
Eucgr.A00391, Eucgr.A00392, Eucgr.A02908, Eucgr.B01241, Eucgr.B01246, Eucgr.B01253, Eucgr.B01779, Eucgr.B04038, Eucgr.C01169, Eucgr.C03539, Eucgr.C03547, Eucgr.C03549, Eucgr.C03550, Eucgr.C03552, Eucgr.D01328, Eucgr.G01454, Eucgr.G01457, Eucgr.G01489, Eucgr.G01612, Eucgr.G02660, Eucgr.H00256, Eucgr.H01872, Eucgr.H01875, Eucgr.H01878, Eucgr.H01879,
Eucgr.H01880, Eucgr.H01882, Eucgr.H04562, Eucgr.I02420, Eucgr.J01831, Eucgr.K02624, Eucgr.L00053, Eucgr.L00054, Eucgr.L00058, Eucgr.L01334, Eucgr.L01372, Eucgr.L01373, Eucgr.L02264, Eucgr.L02601, Eucgr.L02863, Eucgr.L02951, Eucgr.L03110, Eucgr.L03112, Eucgr.L03227, Eucgr.L03450, LOC104416725, LOC104419269, LOC104419271, LOC104419723, LOC104419724,
LOC104420015, LOC104422320, LOC104422321, LOC104422326, LOC104423808, LOC104423928, LOC104424756, LOC104424757, LOC104425523, LOC104425538, LOC104427769, LOC104428042, LOC104428043, LOC104428805, LOC104428809, LOC104429452, LOC104430471, LOC104430711, LOC104431058, LOC104435513, LOC104436679, LOC104436684, LOC104436685, LOC104440230, LOC104441063,
LOC104441407, LOC104443269, LOC104443316, LOC104443605, LOC104443606, LOC104443607, LOC104443610, LOC104443611, LOC104443612, LOC104443614, LOC104444249, LOC104444250, LOC104444251, LOC104444254, LOC104444281, LOC104444282, LOC104444283, LOC104445949, LOC104447678, LOC104447701, LOC104448770, LOC104449805, LOC104449846, LOC104449863, LOC104450682,
LOC104452697, LOC104453005, LOC104453204, LOC104453205, LOC104453341, LOC104453342, LOC104454071, LOC104454072, LOC104454484, LOC104454718, LOC104456169, LOC104456174, LOC104457194, LOC104457199, LOC104457200, LOC104457201, LOC104457207, LOC108953987, LOC108956019, LOC108956284, LOC108956285
